Organism: Digitaria exilis
Source: MapMan bin assignment (PLAZA 5.0)

Genes assigned to this bin (2):
- Dexi4A01G0021870
- Dexi9B01G0044240

MapMan bin: Coenzyme metabolism > tetrapyrrol biosynthesis > uroporphyrinogen III formation > uroporphyrinogen III synthase
Identifier: 7.12.2.3
Parent bin: Coenzyme metabolism > tetrapyrrol biosynthesis > uroporphyrinogen III formation
